Glycine and Serine Metabolism in Alicyclobacillus kakegawensis NBRC 103104
Subsystem of EMBL GEMs Alicyclobacillus kakegawensis NBRC 103104, a genome-scale metabolic model of Alicyclobacillus kakegawensis NBRC 103104. It holds 9 reactions and 12 genes.
The model file names no subsystems; reactions are grouped by the subsystem or pathway that their identifiers have in BiGG, VMH, KEGG or MetaCyc, so a group may be only a fragment of its pathway.

reaction | equation | compartment | EC | gene rule | PMID
DSERDHr: D-serine dehydrogenase | NADP+ + D-Serine <-> 2-Aminomalonate semialdehyde + H+ + NADPH | cytosol | - | WP_067932088.1 | -
LSERDHr: L-serine dehydrogenase | NADP+ + L-Serine <-> 2-Aminomalonate semialdehyde + H+ + NADPH | cytosol | 1.1.1.276 | WP_067932088.1 | -
GHMT2r: Glycine hydroxymethyltransferase, reversible | L-Serine + 5,6,7,8-Tetrahydrofolate <-> Glycine + H2O + 5,10-Methylenetetrahydrofolate | cytosol | 2.1.2.1 | WP_067933143.1 | -
GLYCK2: Glycerate kinase | ATP + (R)-Glycerate -> D-Glycerate 2-phosphate + ADP + H+ | cytosol | 2.7.1.31 | WP_067934511.1 | -
PGCD: Phosphoglycerate dehydrogenase | 3-Phospho-D-glycerate + NAD+ -> 3-Phosphohydroxypyruvate + H+ + NADH | cytosol | 1.1.1.95 | WP_067933365.1 or WP_067936351.1 or WP_083520984.1 or WP_083521249.1 | -
PSERT: Phosphoserine transaminase | 3-Phosphohydroxypyruvate + L-Glutamate -> 2-Oxoglutarate + O-Phospho-L-serine | cytosol | 2.6.1.52 | WP_067936367.1 | -
SARCOX: Sarcosine oxidase | H2O + O2 + Sarcosine -> Formaldehyde + Glycine + Hydrogen peroxide | cytosol | 1.5.3.1 | WP_067931793.1 or WP_083520987.1 | -
SERD_L: L-serine deaminase | L-Serine -> Ammonium + Pyruvate | cytosol | 4.3.1.19 | WP_067933172.1 | -
THRD: L-threonine dehydrogenase | NAD+ + L-Threonine -> L-2-Amino-3-oxobutanoate + H+ + NADH | cytosol | 1.1.1.103 | WP_067934147.1 | -

Genes: WP_067932088.1, WP_067933143.1, WP_067934511.1, WP_067933365.1, WP_067936351.1, WP_083520984.1, WP_083521249.1, WP_067936367.1, WP_067931793.1, WP_083520987.1, WP_067933172.1, WP_067934147.1